ppGpp biosynthesis in Chondrus crispus
Subsystem of ccrgem Chondrus 1.3, a genome-scale metabolic model of Chondrus crispus. It holds 3 reactions and 5 genes.

- H2O + ppGpp → GDP + H+ + diphosphate in the cytosol. Guanosine-3',5'-bis(diphosphate) 3'-pyrophosphohydrolase, encoded by CHC_T00003835001_1.
- pppGpp + H2O → H+ + GTP + diphosphate in the cytosol. guanosine 3'-diphosphate 5'-triphosphate 3'-diphosphatase, encoded by CHC_T00003835001_1.
- ATP + GDP → ADP + GTP in the cytosol. nucleoside-diphosphate kinase, encoded by (CHC_T00009258001_1) or (CHC_T00009233001_1) or (CHC_T00009258001) or (CHC_T00009233001).